A KEGG organism pathway
Organism: Mirounga angustirostris (Northern elephant seal) (Eukaryotes > Animals > Mammals > Carnivora)
Projected from a reference pathway through KEGG orthologs, so not all of it need apply to this organism.
Only part of this genome's gene assignments is listed here.

[Interactions and regulation (reference wiring, genes placed by orthology)]
Key: -> activation, -| inhibition, => induced expression, =| repressed expression, --- binding, -+- dissociation, ..> indirect effect, -/- lost interaction, ... state change.
Acetylcholine -> CHRNA6
Nicotine --- CHRNA6
4-Aminobutanoate -> GABRA4 group (GABRA4, GABRA2, GABRA3, GABRA6, GABRA1, GABRA5, GABRB1, GABRB2, GABRB3, GABRG1, GABRG2, GABRG3, GABRD, GABRE, GABRQ, GABRP)
Acetylcholine -> CHRNA4/CHRNB2
Nicotine --- CHRNA4/CHRNB2
Acetylcholine -> CHRNA7
Nicotine -> CHRNA7
L-Glutamate -> GRIN1 group (GRIN1, GRIN2A, GRIN2C, GRIN2D, GRIN3B); GRIA2/GRIA3/GRIA4

[Genes]
CACNA1A (123834035): voltage-dependent calcium channel P/Q type alpha-1A [K04344]
CHRNA4 (123850666): nicotinic acetylcholine receptor alpha-4 [K04806]
CHRNA6 (123847423): nicotinic acetylcholine receptor alpha-6 [K04808]
CHRNA7 (123862275): nicotinic acetylcholine receptor alpha-7 [K04809]
CHRNB2 (123845257): nicotinic acetylcholine receptor beta-2 [K04813]
CACNA1B (123850199): voltage-dependent calcium channel N type alpha-1B [K04849]
GABRA4 (123847639): gamma-aminobutyric acid receptor subunit alpha [K05175]
GABRA2 (123847641): gamma-aminobutyric acid receptor subunit alpha [K05175]
GABRA3 (123849830): gamma-aminobutyric acid receptor subunit alpha [K05175]
GABRA6 (123853014): gamma-aminobutyric acid receptor subunit alpha [K05175]
GABRA1 (123862188): gamma-aminobutyric acid receptor subunit alpha [K05175]
GABRA5 (123862288): gamma-aminobutyric acid receptor subunit alpha [K05175]
GABRB1 (123848965): gamma-aminobutyric acid receptor subunit beta [K05181]
GABRB2 (123862200): gamma-aminobutyric acid receptor subunit beta [K05181]
GABRB3 (123862286): gamma-aminobutyric acid receptor subunit beta [K05181]
GABRD (123858488): gamma-aminobutyric acid receptor subunit delta [K05184]
GABRE (123850491): gamma-aminobutyric acid receptor subunit epsilon [K05185]
GABRG1 (123847642): gamma-aminobutyric acid receptor subunit gamma [K05186]
GABRG2 (123862154): gamma-aminobutyric acid receptor subunit gamma [K05186]
GABRG3 (123862289): gamma-aminobutyric acid receptor subunit gamma [K05186]
GABRP (123852952): gamma-aminobutyric acid receptor subunit pi [K05189]
GABRQ (123849890): gamma-aminobutyric acid receptor subunit theta [K05192]
GRIA2 (123847497): glutamate receptor 2 [K05198]
GRIA3 (123849408): glutamate receptor 3 [K05199]
GRIA4 (123856601): glutamate receptor 4 [K05200]
GRIN1 (123849459): glutamate receptor ionotropic, NMDA 1 [K05208]
GRIN2A (123840866): glutamate receptor ionotropic, NMDA 2A [K05209]
GRIN2C (123853797): glutamate receptor ionotropic, NMDA 2C [K05211]
GRIN2D (123855823): glutamate receptor ionotropic, NMDA 2D [K05212]
GRIN3B (123834334): glutamate receptor ionotropic, NMDA 3B [K05214]
SLC17A8 (123843385): MFS transporter, ACS family, solute carrier family 17 (sodium-dependent inorganic phosphate cotransporter), member 6/7/8 [K12302]
SLC17A7 (123855062): MFS transporter, ACS family, solute carrier family 17 (sodium-dependent inorganic phosphate cotransporter), member 6/7/8 [K12302]
SLC17A6 (123856452): MFS transporter, ACS family, solute carrier family 17 (sodium-dependent inorganic phosphate cotransporter), member 6/7/8 [K12302]
SLC32A1 (123850622): solute carrier family 32 (vesicular inhibitory amino acid transporter) [K15015]

The pathway described above: Nicotine addiction - Mirounga angustirostris (Northern elephant seal)
KEGG pathway mano05033
Class: Human Diseases > Substance dependence
